Organism: Medicago truncatula
Source: MapMan bin assignment (PLAZA 5.0)

Genes assigned to this bin (3):
- Medtr3g019300
- Medtr3g019310
- Medtr8g062750

MapMan bin: RNA processing > pre-mRNA splicing > U2-type-intron-specific major spliceosome > U2 small nuclear ribonucleoprotein particle (snRNP) > splicing factor 3B complex > component SF3B5
Identifier: 16.2.1.2.4.5
Parent bin: RNA processing > pre-mRNA splicing > U2-type-intron-specific major spliceosome > U2 small nuclear ribonucleoprotein particle (snRNP) > splicing factor 3B complex
